4-amino-2-methyl-5-diphosphomethylpyrimidine biosynthesis

Organism: Oryza glaberrima
Source: OglaberrimaCyc enzyme list, placed on PMN pathways by enzyme name (computationally predicted pathway/genome database)

Reaction steps:
1. S-adenosyl-L-methionine + 5-amino-1-(5-phospho-β-D-ribosyl)imidazole => 4-amino-2-methyl-5-(phosphooxymethyl)pyrimidine + 5'-deoxyadenosine + L-methionine + formate + carbon monoxide + 3 H+ (EC 4.1.99.17; PYRIMSYN1-RXN)
   enzyme: phosphomethylpyrimidine synthase, encoded by ORGLA12G0076700
2. 4-amino-2-methyl-5-(phosphooxymethyl)pyrimidine + ATP => 4-amino-2-methyl-5-(diphosphooxymethyl)pyrimidine + ADP (EC 2.7.4.7; PYRIMSYN3-RXN)
   no enzyme is linked to this step in the database

Genes (1): ORGLA12G0076700

Identifier: PWY-6890
Synonyms: HMP-PP biosynthesis
Pathway class: 4-amino-2-methyl-5-diphosphomethylpyrimidine biosynthesis
Part of: superpathway of thiamine diphosphate biosynthesis III (eukaryotes)
Linked pathways: 5-amino-1-(5-phospho-β-D-ribosyl)imidazole -> 5-Aminoimidazole Ribonucleotide Biosynthesis; 4-amino-2-methyl-5-(diphosphooxymethyl)pyrimidine -> thiamine diphosphate biosynthesis I (E. coli); 5-amino-1-(5-phospho-β-D-ribosyl)imidazole -> 5-aminoimidazole ribonucleotide biosynthesis I -> 5-aminoimidazole ribonucleotide biosynthesis II; 4-amino-2-methyl-5-(diphosphooxymethyl)pyrimidine -> thiamine diphosphate biosynthesis I (E. coli)
Evidence in the reference record: experimental

Summary (from the reference record of this pathway):
General Background Thiamin diphosphate, also known as vitamin B1, is known to play a fundamental role in energy metabolism. It is an essential cofactor for a variety of enzymes such as transketolase, pyruvate dehydrogenase, pyruvate decarboxylase, and α-ketoglutarate dehydrogenase [PMID 15326535]. Its discovery followed from the original early research on the anti-beriberi factor found in rice bran. Beriberi, a neurological disease, was particularly prevalent in Asia, where the refining of rice resulted in the removal of the thiamin-containing husk. Thiamin is synthesized de novo by microorganisms, plants and some lower eukaryotes (e.g. Plasmodium), but not by higher eukaryotes, which must obtain it through their diet. Thiamin biosynthesis is composed of the separate formation of the pyrimidine and thiazole moieties, which are subsequently coupled to form thiamine phosphate (see for example thiamine diphosphate biosynthesis II (Bacillus)). About This Pathway This pathway describes the synthesis of the pyrimidine moiety of thiamin. Starting with 5-amino-1-(5-phospho-β-D-ribosyl)imidazole, an intermdiate in purine biosynthesis, two enzymatic steps, catalyzed by ThiC and ThiD, produce 4-amino-2-methyl-5-(diphosphomethyl)pyrimidine. The first reaction is one of the most complicated rearrangement reactions known. The ThiC enzyme belongs to the radical SAM family, all members of which utilize S-adenosyl-L-methionine (SAM) to generate an 5'-deoxyadenosyl radical that in turn serves as an oxidant for a wide variety of enzymatic reactions [PMID 18953358]. The first stage of catalysis is the reduction of SAM to produce L-methionine and a 5-deoxyadenosyl radical, which is generated at the active site. The radical reacts directly with the substrate to catalyze a complex rearrangement reaction that includes two iterative hydrogen atom abstractions (which necessitates the regeneration of the radical following the first abstraction). C1' and C3' of the substrate, which are not inorporated into the product, are converted to formate and carbon monoxide, respectively [PMID 20886485]. The second enzyme, ThiD, is a simple kinase. It is a bifunctional enzyme, and can also phosphorylate 4-amino-2-methyl-5-pyrimidinemethanol, as a part of a thiamin salvage pathway (see thiamine salvage II) [PMID 14973012].
